Pathway: Tyrosine metabolism - Paraglaciecola sp. T6c
KEGG pathway pat00350
Organism: Paraglaciecola sp. T6c (Prokaryotes > Bacteria > other Gammaproteobacteria > Paraglaciecola)
Projected from a reference pathway through KEGG orthologs, so not all of it need apply to this organism.
Class: Metabolism > Amino acid metabolism

Tyrosine degradation, tyrosine => homogentisate (module M00044, partly present)
Step 1: L-Tyrosine <=> 3-(4-Hydroxyphenyl)pyruvate. L-Tyrosine + 2-Oxoglutarate <=> 3-(4-Hydroxyphenyl)pyruvate + L-Glutamate (R00734, EC 2.6.1.1, 2.6.1.9). Catalysed by aspartate aminotransferase: Patl_4016; histidinol-phosphate aminotransferase: Patl_2882.
Step 2: 3-(4-Hydroxyphenyl)pyruvate => Homogentisate. 3-(4-Hydroxyphenyl)pyruvate + Oxygen <=> Homogentisate + CO2 (R02521, EC 1.13.11.27). Catalysed by 4-hydroxyphenylpyruvate dioxygenase: Patl_1125, Patl_2997.
Step 3: Homogentisate => 4-Maleylacetoacetate. Reaction R02519. No gene is listed for this step.
Step 4: 4-Maleylacetoacetate <=> 4-Fumarylacetoacetate (R03181, EC 5.2.1.2). Catalysed by maleylacetoacetate isomerase: Patl_1448.
Step 5: 4-Fumarylacetoacetate => Acetoacetate + Fumarate. Acetoacetate + Fumarate <=> 4-Fumarylacetoacetate + H2O (R01364, EC 3.7.1.2). Catalysed by fumarylacetoacetase: Patl_1123; fumarylacetoacetate (FAA) hydrolase: Patl_0854.

Further reactions
* 2-Hydroxy-5-carboxymethylmuconate semialdehyde <=> 5-Carboxymethyl-2-hydroxymuconate. 2-Hydroxy-5-carboxymethylmuconate semialdehyde + NAD+ + H2O <=> 5-Carboxymethyl-2-hydroxymuconate + NADH + H+ (R04418, EC 1.1.1.312). Catalysed by 2-hydroxy-4-carboxymuconate semialdehyde hemiacetal dehydrogenase: Patl_3884.
* 5-Carboxymethyl-2-hydroxymuconate <=> 5-Carboxy-2-oxohept-3-enedioate (R04379, EC 5.3.3.10). Catalysed by 5-carboxymethyl-2-hydroxymuconate isomerase: Patl_2612.
* Tyramine => 4-Hydroxyphenylacetaldehyde. Tyramine + H2O + Oxygen <=> 4-Hydroxyphenylacetaldehyde + Ammonia + Hydrogen peroxide (R02382, EC 1.4.3.4). Catalysed by monoamine oxidase: Patl_1720.
* 4-Hydroxyphenylacetaldehyde => 4-Hydroxyphenylethanol. 4-Hydroxyphenylethanol + NAD+ <=> 4-Hydroxyphenylacetaldehyde + NADH + H+ (R04304, EC 1.1.1.90). Catalysed by aryl-alcohol dehydrogenase: Patl_3763, Patl_3899.
* 2-Hydroxy-5-carboxymethylmuconate semialdehyde <=> 5-Carboxymethyl-2-hydroxymuconate. 2-Hydroxy-5-carboxymethylmuconate semialdehyde + NADP+ + H2O <=> 5-Carboxymethyl-2-hydroxymuconate + NADPH + H+ (R04419, EC 1.1.1.312). Catalysed by 2-hydroxy-4-carboxymuconate semialdehyde hemiacetal dehydrogenase: Patl_3884.
* Succinate semialdehyde => Succinate. Succinate semialdehyde + NAD+ + H2O <=> Succinate + NADH + H+ (R00713, EC 1.2.1.16). Catalysed by succinate-semialdehyde dehydrogenase / glutarate-semialdehyde dehydrogenase: Patl_0896, Patl_1911.
* Succinate semialdehyde => Succinate. Succinate semialdehyde + NADP+ + H2O <=> Succinate + NADPH + H+ (R00714, EC 1.2.1.16, 1.2.1.79). Catalysed by succinate-semialdehyde dehydrogenase / glutarate-semialdehyde dehydrogenase: Patl_0896, Patl_1911.
* Dopamine => 3,4-Dihydroxyphenylacetaldehyde. Dopamine + H2O + Oxygen <=> 3,4-Dihydroxyphenylacetaldehyde + Ammonia + Hydrogen peroxide (R04300, EC 1.4.3.4). Catalysed by monoamine oxidase: Patl_1720.
* 3-Methoxytyramine => 3-Methoxy-4-hydroxyphenylacetaldehyde. 3-Methoxytyramine + H2O + Oxygen <=> 3-Methoxy-4-hydroxyphenylacetaldehyde + Hydrogen peroxide + Ammonia (R04890, EC 1.4.3.4). Catalysed by monoamine oxidase: Patl_1720.
* L-Noradrenaline => 3,4-Dihydroxymandelaldehyde. L-Noradrenaline + H2O + Oxygen <=> 3,4-Dihydroxymandelaldehyde + Ammonia + Hydrogen peroxide (R02532, EC 1.4.3.4). Catalysed by monoamine oxidase: Patl_1720.
* L-Normetanephrine => 3-Methoxy-4-hydroxyphenylglycolaldehyde. L-Normetanephrine + H2O + Oxygen <=> 3-Methoxy-4-hydroxyphenylglycolaldehyde + Ammonia + Hydrogen peroxide (R04893, EC 1.4.3.4). Catalysed by monoamine oxidase: Patl_1720.
* L-Adrenaline => 3,4-Dihydroxymandelaldehyde. L-Adrenaline + H2O + Oxygen <=> 3,4-Dihydroxymandelaldehyde + Methylamine + Hydrogen peroxide (R02919, EC 1.4.3.4). Catalysed by monoamine oxidase: Patl_1720.
* L-Metanephrine => 3-Methoxy-4-hydroxyphenylglycolaldehyde. L-Metanephrine + H2O + Oxygen <=> 3-Methoxy-4-hydroxyphenylglycolaldehyde + Hydrogen peroxide + Methylamine (R04894, EC 1.4.3.4). Catalysed by monoamine oxidase: Patl_1720.
* 3,4-Dihydroxyphenylethyleneglycol <=> 3,4-Dihydroxymandelaldehyde. 3,4-Dihydroxyphenylethyleneglycol + NAD+ <=> 3,4-Dihydroxymandelaldehyde + NADH + H+ (R04880, EC 1.1.1.1). Catalysed by S-(hydroxymethyl)glutathione dehydrogenase / alcohol dehydrogenase: Patl_1438, Patl_1829; alcohol dehydrogenase: Patl_1481.
